One subsystem of EMBL GEMs Streptomyces silaceus ACCC40021, a genome-scale metabolic model of Streptomyces silaceus ACCC40021: 27 reactions and 18 genes.
The model file names no subsystems; reactions are grouped by the subsystem or pathway that their identifiers have in BiGG, VMH, KEGG or MetaCyc, so a group may be only a fragment of its pathway.

reaction | equation | compartment | EC | gene rule | PMID
Arsenate reductase | Arsenate + 2 Reduced glutathione => Arsenite + Oxidized glutathione + H2O | cytosol | 1.20.4.1 | WP_076686662.1 | -
Chloride transport out via proton antiport (2:1) (periplasm) | H+ [cytosol] + 2 Chloride [periplasm] => 2 Chloride [cytosol] + H+ [periplasm] | several | - | - | -
Cobalt (Co+2) ABC transporter (periplasm) | ATP [cytosol] + Co2+ [cytosol] + H2O [cytosol] => ADP [cytosol] + H+ [cytosol] + Phosphate [cytosol] + Co2+ [periplasm] | several | - | WP_079249827.1 | -
Cobalt (Co+2) transport out via proton antiport (periplasm) | Co2+ [cytosol] + H+ [periplasm] => H+ [cytosol] + Co2+ [periplasm] | several | - | WP_076685836.1 or WP_076688597.1 or WP_076689307.1 | -
Glycosyl transferase | Enterochelin + UDPglucose => H+ + UDP + Enterobactin monoglycosylated | cytosol | - | WP_076683899.1 | -
Glycosyl transferase | UDPglucose + Enterobactin monoglycosylated => H+ + UDP + Salmochelin-S4 | cytosol | - | WP_076683899.1 | -
FMNH2-dependent monooxygenase | Reduced FMN + Isethionic acid + O2 => FMN + Glycolaldehyde + H+ + H2O + Sulfite | cytosol | 1.14.14.5 | WP_062768598.1 | -
FMNH2-dependent monooxygenase (methanesulfonate) | Reduced FMN + Methanesulfonate + O2 => Formaldehyde + FMN + H+ + H2O + Sulfite | cytosol | 1.14.14.5 | WP_062768598.1 | -
FMNH2-dependent monooxygenase (ethanesulfonate) | Ethanesulfonate + Reduced FMN + O2 => Acetaldehyde + FMN + H+ + H2O + Sulfite | cytosol | - | WP_062768598.1 | -
FMNH2-dependent monooxygenase (butanesulfonate) | Butanesulfonate + Reduced FMN + O2 => Butanal + FMN + H+ + H2O + Sulfite | cytosol | 1.14.14.5 | WP_062768598.1 | -
FMNH2-dependent monooxygenase (sulfoacetate) | Reduced FMN + O2 + Sulfoacetate => FMN + Glyoxylate + H+ + H2O + Sulfite | cytosol | - | WP_062768598.1 | -
Enterochelin transport (secretion periplasm) | Enterochelin [periplasm] + H+ [periplasm] => H+ [cytosol] + Enterochelin [extracellular space] | several | - | WP_076685469.1 | -
Potassium transport in via proton symport (periplasm) | H+ [periplasm] + Potassium [periplasm] => H+ [cytosol] + Potassium [cytosol] | several | - | WP_062770897.1 or WP_076684148.1 or WP_076685299.1 | -
Manganese (Mn+2) transport out via proton antiport (periplasm) | Mn2+ [cytosol] + H+ [periplasm] => H+ [cytosol] + Mn2+ [periplasm] | several | - | WP_076685836.1 or WP_076688597.1 or WP_076689307.1 | -
Molybdate transport via ABC system (periplasm) | ATP [cytosol] + H2O [cytosol] + Molybdate [periplasm] => ADP [cytosol] + H+ [cytosol] + Molybdate [cytosol] + Phosphate [cytosol] | several | 3.6.3.29 | WP_076686511.1 and WP_076689367.1 | -
Sodium proton antiporter (H:NA is 2) (periplasm) | Sodium [cytosol] + 2 H+ [periplasm] => 2 H+ [cytosol] + Sodium [periplasm] | several | - | WP_076685174.1 | -
Sodium transport out via proton antiport (cytoplasm to periplasm) | Sodium [cytosol] + H+ [periplasm] => H+ [cytosol] + Sodium [periplasm] | several | - | WP_062769611.1 or WP_076687675.1 | -
Ammonia reversible transport (periplasm) | Ammonium [periplasm] <=> Ammonium [cytosol] | several | - | none (spontaneous) | -
Nickle (Ni+2) transport out via proton antiport (periplasm) | Nickel [cytosol] + H+ [periplasm] => H+ [cytosol] + Nickel [periplasm] | several | - | WP_076685836.1 or WP_076688597.1 or WP_076689307.1 | -
Phosphate reversible transport via symport (periplasm) | H+ [periplasm] + Phosphate [periplasm] <=> H+ [cytosol] + Phosphate [cytosol] | several | - | WP_062773257.1 | -
Salmochelin S4 transport secretion periplasm | H+ [periplasm] + Salmochelin-S4 [periplasm] => H+ [cytosol] + Salmochelin-S4 [extracellular space] | several | - | - | -
Sulfate transport in via proton symport (periplasm to cytoplasm) | H+ [periplasm] + Sulfate [periplasm] => H+ [cytosol] + Sulfate [cytosol] | several | - | - | -
Zinc (Zn+2) transport out via proton antiport (periplasm) | Zinc [cytosol] + H+ [periplasm] => H+ [cytosol] + Zinc [periplasm] | several | - | WP_076685836.1 or WP_076688597.1 or WP_076689307.1 | -
Cadmium (Cd+2) transport out via proton antiport (periplasm) | Cadmium [cytosol] + H+ [periplasm] => H+ [cytosol] + Cadmium [periplasm] | several | - | WP_076685836.1 or WP_076688597.1 or WP_076689307.1 | -
Cadmium (+2) transport in via permease (no H+) | Cadmium [periplasm] => Cadmium [cytosol] | several | - | - | -
Iron (II) transport via ABC system (periplasm) | ATP [cytosol] + H2O [cytosol] + Fe2+ [periplasm] => ADP [cytosol] + Fe2+ [cytosol] + H+ [cytosol] + Phosphate [cytosol] | several | - | WP_076688137.1 | -
Iron (Fe+2) transport out via proton antiport (periplasm) | Fe2+ [cytosol] + H+ [periplasm] => H+ [cytosol] + Fe2+ [periplasm] | several | - | WP_076689307.1 | -

Genes: WP_076686662.1, WP_076685836.1, WP_076688597.1, WP_076689307.1, WP_079249827.1, WP_076683899.1, WP_062768598.1, WP_076688137.1, WP_076685469.1, WP_062770897.1, WP_076684148.1, WP_076685299.1, WP_076686511.1, WP_076689367.1, WP_076685174.1, WP_062769611.1, WP_076687675.1, WP_062773257.1

Subsystem: Inorganic Ion Transport and Metabolism